# Ribosome biogenesis in eukaryotes - Clavibacter nebraskensis
KEGG pathway cmc03008
Organism: Clavibacter nebraskensis (Prokaryotes > Bacteria > Actinomycetota > Clavibacter)
The steps and any description are KEGG's general ones. This genome's genes are matched to them by orthology.
Class: Genetic Information Processing > Translation

[Genes]
* rnc (CMN_01330): ribonuclease III [K03685; EC 3.1.26.3]
* ornA (CMN_01416): oligoribonuclease [K13288; EC 3.1.-.-]
